L-arginine biosynthesis in Tilletiaria anomala UBC 951

Class: Amino-acid biosynthesis. Proteins placed by automatic annotation (unreviewed entries).

Sub-pathway: N(2)-acetyl-L-ornithine from L-glutamate
Step 1 of 4: amino-acid N-acetyltransferase (EC 2.3.1.1). Genes: K437DRAFT_254438 (A0A066WI92)
  L-glutamate + acetyl-CoA = N-acetyl-L-glutamate + CoA + H(+) [RHEA:24292]
Step 1 of 4: amino-acid N-acetyltransferase (EC 2.3.1.1); glutamate N-acetyltransferase (EC 2.3.1.35). Genes: K437DRAFT_218941 (A0A066WR27)
  L-glutamate + acetyl-CoA = N-acetyl-L-glutamate + CoA + H(+) [RHEA:24292]
  N(2)-acetyl-L-ornithine + L-glutamate = N-acetyl-L-glutamate + L-ornithine [RHEA:15349]

Not placed at a step:
Other members. Genes: K437DRAFT_260203 (A0A066V3W9), K437DRAFT_258081 (A0A066VNL4), K437DRAFT_278263 (A0A066W758)
